Organism: Homo sapiens
Evidence: text mining, prediction, high-throughput screens or automatic expansion of pathway diagrams; not curated as such by hand

Text-mined or predicted regulation:
1. Transcription factors without a cited paper, each regulates transcription of [this gene product]: CTCF, EGR1, ETS1, FOXP1, RUNX1, SPI1, TFAP2C, ZNF263 [PAZAR, DoRothEA confidence D]; ELF1, GABPA [ENCODE-proximal]; ELF5 [ReMap, DoRothEA confidence D]

Target: MTMR9
Identifier: Q96QG7
Protein name: Myotubularin-related protein 9